Glycolysis in Desulfomicrobium baculatum DSM 4028

Class: Carbohydrate degradation. Proteins placed by automatic annotation (unreviewed entries).

Sub-pathway: D-glyceraldehyde 3-phosphate and glycerone phosphate from D-glucose
Step 2 of 4: glucose-6-phosphate isomerase (EC 5.3.1.9). Genes: pgi (Dbac_2986, C7LV57)
  alpha-D-glucose 6-phosphate = beta-D-fructose 6-phosphate [RHEA:11816]
Step 3 of 4: 6-phosphofructokinase (EC 2.7.1.11). Genes: pfkA (Dbac_2129, C7LNY9)
  beta-D-fructose 6-phosphate + ATP = beta-D-fructose 1,6-bisphosphate + ADP + H(+) [RHEA:16109]
Step 3 of 4: 6-phosphofructokinase (EC 2.7.1.11); diphosphate--fructose-6-phosphate 1-phosphotransferase (EC 2.7.1.90). Genes: pfkA (Dbac_0531, C7LWG3)
  beta-D-fructose 6-phosphate + ATP = beta-D-fructose 1,6-bisphosphate + ADP + H(+) [RHEA:16109]
  beta-D-fructose 6-phosphate + diphosphate = beta-D-fructose 1,6-bisphosphate + phosphate + H(+) [RHEA:13613]

Sub-pathway: D-glyceraldehyde 3-phosphate from glycerone phosphate
Step 1 of 1: triose-phosphate isomerase (EC 5.3.1.1). Genes: tpiA (Dbac_0880, C7LPF5)
  D-glyceraldehyde 3-phosphate = dihydroxyacetone phosphate [RHEA:18585]

Sub-pathway: pyruvate from D-glyceraldehyde 3-phosphate
Step 2 of 5: phosphoglycerate kinase (EC 2.7.2.3). Genes: pgk (Dbac_0879, C7LPF4)
  (2R)-3-phosphoglycerate + ATP = (2R)-3-phospho-glyceroyl phosphate + ADP [RHEA:14801]
Step 3 of 5: phosphoglycerate mutase (2,3-diphosphoglycerate-dependent) (EC 5.4.2.11); phosphoglycerate mutase (2,3-diphosphoglycerate-independent) (EC 5.4.2.12). Genes: gpmI (Dbac_0799, C7LNN3)
  (2R)-2-phosphoglycerate = (2R)-3-phosphoglycerate [RHEA:15901]
Step 4 of 5: phosphopyruvate hydratase (EC 4.2.1.11). Genes: eno (Dbac_3222, C7LXR1)
  (2R)-2-phosphoglycerate = phosphoenolpyruvate + H2O [RHEA:10164]
Step 5 of 5: pyruvate kinase (EC 2.7.1.40). Genes: Dbac_3014 (C7LV85)
  pyruvate + ATP = phosphoenolpyruvate + ADP + H(+) [RHEA:18157]
